Thymidylate biosynthesis in Nitrosomonas europaea ATCC 19718

Genome GCF_000009145.1 (Betaproteobacteria); 4 of 7 orthologous groups present.

- Dcd, dCTP deaminase (COG0717; EC 3.5.4.13): ALW85_RS03270 (WP_011111249.1, 188 aa)
  dCTP + H2O + H(+) = dUTP + NH4(+)
- Dut, dUTP pyrophosphatase (dUTPase) (COG0756; EC 3.6.1.23): ALW85_RS07650 (WP_011112030.1, 149 aa)
  dUTP + H2O = dUMP + diphosphate + H(+)
- ThyA, Thymidylate synthase (COG0207; EC 2.1.1.45): ALW85_RS02995 (WP_011111194.1, 264 aa)
  dUMP + (6R)-5,10-methylene-5,6,7,8-tetrahydrofolate = 7,8-dihydrofolate + dTMP
- Tmk, Thymidylate kinase (COG0125; EC 2.7.4.9): ALW85_RS11385 (WP_011112679.1, 215 aa)
  dTMP + ATP = dTDP + ADP
Not found in this genome: NrdD (COG1328), Dut2 (COG4508), ThyX (COG1351)
